S-adenosyl-L-methionine biosynthesis in Lactobacillus kalixensis DSM 16043

Class: Amino-acid biosynthesis. Proteins placed by automatic annotation (unreviewed entries).

Sub-pathway: S-adenosyl-L-methionine from L-methionine
Step 1 of 1: methionine adenosyltransferase (EC 2.5.1.6). Genes: metK (FC46_GL001386, A0A0R1UCF5)
  L-methionine + ATP + H2O = S-adenosyl-L-methionine + phosphate + diphosphate [RHEA:21080]
